Heme O biosynthesis in Nocardiopsis alborubida

Class: Porphyrin-containing compound metabolism. Proteins placed by automatic annotation (unreviewed entries).

Sub-pathway: heme O from protoheme
Step 1 of 1: heme o synthase (EC 2.5.1.141). Genes: ctaB (HGB44_03780, A0A7X6M8R6)
  heme b + (2E,6E)-farnesyl diphosphate + H2O = Fe(II)-heme o + diphosphate [RHEA:28070]
